RNA processing > organelle machinery > plastidial mRNA stabilisation
Zostera marina, MapMan bin assignment (PLAZA 5.0)

Identifier: 16.11.2
Parent bin: RNA processing > organelle machinery
Child terms with annotated genes: RNA processing > organelle machinery > plastidial mRNA stabilisation > ribonucleoprotein (CP29) (1); RNA processing > organelle machinery > plastidial mRNA stabilisation > ribonucleoprotein (CP31) (3); RNA processing > organelle machinery > plastidial mRNA stabilisation > ribonucleoprotein (CP33a) (1); RNA processing > organelle machinery > plastidial mRNA stabilisation > ribonucleoprotein (CP33b) (1)

RNA processing > organelle machinery > plastidial mRNA stabilisation > ribonucleoprotein (CP29) (1):
Zosma06g19320

RNA processing > organelle machinery > plastidial mRNA stabilisation > ribonucleoprotein (CP31) (3):
Zosma02g03540 Zosma02g22940 Zosma03g15560

RNA processing > organelle machinery > plastidial mRNA stabilisation > ribonucleoprotein (CP33a) (1):
Zosma05g31850

RNA processing > organelle machinery > plastidial mRNA stabilisation > ribonucleoprotein (CP33b) (1):
Zosma02g02830
